A KEGG organism pathway
Organism: Pyrobaculum neutrophilum (Prokaryotes > Archaea > Thermoproteota > Pyrobaculum)
Projected from a reference pathway through KEGG orthologs, so not all of it need apply to this organism.

Reaction sequence 1:
Step 1: 5-Phospho-alpha-D-ribose 1-diphosphate <=> 1-(5-Phospho-D-ribosyl)-ATP. 1-(5-Phospho-D-ribosyl)-ATP + Diphosphate <=> ATP + 5-Phospho-alpha-D-ribose 1-diphosphate (R01071, EC 2.4.2.17). Catalysed by ATP phosphoribosyltransferase: Tneu_0151.
Step 2: 1-(5-Phospho-D-ribosyl)-ATP => Phosphoribosyl-AMP. 1-(5-Phospho-D-ribosyl)-ATP + H2O <=> Phosphoribosyl-AMP + Diphosphate (R04035, EC 3.6.1.31). Catalysed by phosphoribosyl-ATP pyrophosphohydrolase: Tneu_0152.
Step 3: Phosphoribosyl-AMP => 5-(5-Phospho-D-ribosylaminoformimino)-1-(5-phosphoribosyl)-imidazole-4-carboxamide. Phosphoribosyl-AMP + H2O <=> 5-(5-Phospho-D-ribosylaminoformimino)-1-(5-phosphoribosyl)-imidazole-4-carboxamide (R04037, EC 3.5.4.19). Catalysed by phosphoribosyl-AMP cyclohydrolase: Tneu_0149.
Step 4: 5-(5-Phospho-D-ribosylaminoformimino)-1-(5-phosphoribosyl)-imidazole-4-carboxamide <=> N-(5'-Phospho-D-1'-ribulosylformimino)-5-amino-1-(5''-phospho-D-ribosyl)-4-imidazolecarboxamide (R04640, EC 5.3.1.16). Catalysed by phosphoribosylformimino-5-aminoimidazole carboxamide ribotide isomerase: Tneu_0156.
Step 5: N-(5'-Phospho-D-1'-ribulosylformimino)-5-amino-1-(5''-phospho-D-ribosyl)-4-imidazolecarboxamide => D-erythro-1-(Imidazol-4-yl)glycerol 3-phosphate. N-(5'-Phospho-D-1'-ribulosylformimino)-5-amino-1-(5''-phospho-D-ribosyl)-4-imidazolecarboxamide + L-Glutamine <=> D-erythro-1-(Imidazol-4-yl)glycerol 3-phosphate + 1-(5'-Phosphoribosyl)-5-amino-4-imidazolecarboxamide + L-Glutamate (R04558, EC 4.3.2.10). Catalysed by imidazole glycerol-phosphate synthase subunit HisF: Tneu_0154; imidazole glycerol-phosphate synthase subunit HisH: Tneu_0148.
Step 6: D-erythro-1-(Imidazol-4-yl)glycerol 3-phosphate => 3-(Imidazol-4-yl)-2-oxopropyl phosphate. D-erythro-1-(Imidazol-4-yl)glycerol 3-phosphate <=> 3-(Imidazol-4-yl)-2-oxopropyl phosphate + H2O (R03457, EC 4.2.1.19). Catalysed by imidazoleglycerol-phosphate dehydratase / histidinol-phosphatase: Tneu_0155.
Step 7: 3-(Imidazol-4-yl)-2-oxopropyl phosphate <=> L-Histidinol phosphate. L-Histidinol phosphate + 2-Oxoglutarate <=> 3-(Imidazol-4-yl)-2-oxopropyl phosphate + L-Glutamate (R03243, EC 2.6.1.9). Catalysed by histidinol-phosphate aminotransferase: Tneu_0150.
Step 8: L-Histidinol phosphate => L-Histidinol. L-Histidinol phosphate + H2O <=> L-Histidinol + Orthophosphate (R03013, EC 3.1.3.15). Catalysed by imidazoleglycerol-phosphate dehydratase / histidinol-phosphatase: Tneu_0155.
Step 9: L-Histidinol => L-Histidinal. L-Histidinol + NAD+ <=> L-Histidinal + NADH + H+ (R03012, EC 1.1.1.23). Catalysed by histidinol dehydrogenase: Tneu_0153.
Step 10: L-Histidinal => L-Histidine. L-Histidinal + H2O + NAD+ <=> L-Histidine + NADH + H+ (R01163, EC 1.1.1.23). Catalysed by histidinol dehydrogenase: Tneu_0153.

This pathway is Histidine metabolism - Pyrobaculum neutrophilum.
KEGG pathway tne00340
Class: Metabolism > Amino acid metabolism

Modules complete in this genome:
- Histidine biosynthesis, PRPP => histidine (M00026)
